Organism: Leeuwenhoekiella aequorea. Proteins placed by automatic annotation (unreviewed entries).

Member: beta-ketoacyl-[acyl-carrier-protein] synthase III (EC 2.3.1.180). Genes: fabH (DSM00_2696, A0A4Q0P696), fabH (DSM00_67, A0A4V1KRB0)
  malonyl-[ACP] + acetyl-CoA + H(+) = 3-oxobutanoyl-[ACP] + CO2 + CoA [RHEA:12080]
Member: 3-oxoacyl-[acyl-carrier-protein] reductase (EC 1.1.1.100). Genes: DSM00_1018 (A0A4Q0P9K6)
  a (3R)-hydroxyacyl-[ACP] + NADP(+) = a 3-oxoacyl-[ACP] + NADPH + H(+) [RHEA:17397]
Member: beta-ketoacyl-[acyl-carrier-protein] synthase I (EC 2.3.1.41); beta-ketoacyl-[acyl-carrier-protein] synthase II (EC 2.3.1.179). Genes: DSM00_13 (A0A4Q0PDU1)
  a fatty acyl-[ACP] + malonyl-[ACP] + H(+) = a 3-oxoacyl-[ACP] + holo-[ACP] + CO2 [RHEA:22836]
  (9Z)-hexadecenoyl-[ACP] + malonyl-[ACP] + H(+) = 3-oxo-(11Z)-octadecenoyl-[ACP] + holo-[ACP] + CO2 [RHEA:55040]
Other members. Genes: acpP (DSM00_1854, A0A4Q0P8C5), acpP (DSM00_1075, A0A4Q0PAB4), acpP (DSM00_14, A0A4Q0PBN3), DSM00_66 (A0A4Q0PCB7)

Pathway: fatty acid biosynthesis (lipid metabolism) in Leeuwenhoekiella aequorea.
